A KEGG organism pathway
Organism: Chryseobacterium scophthalmum (Prokaryotes > Bacteria > Bacteroidota > Chryseobacterium)
The steps and any description are KEGG's general ones. This genome's genes are matched to them by orthology.
Only part of this genome's gene assignments is listed here.

[Reactions]
- 3-Hydroxy-3-(4-methylpent-3-en-1-yl)glutaryl-CoA => 7-Methyl-3-oxo-6-octenoyl-CoA. 3-Hydroxy-3-(4-methylpent-3-en-1-yl)glutaryl-CoA <=> 7-Methyl-3-oxo-6-octenoyl-CoA + Acetate (R08090, EC 4.1.3.4). Catalysed by hydroxymethylglutaryl-CoA lyase: ACLB9Y_17640.
- 7-Methyl-3-oxo-6-octenoyl-CoA => 5-Methylhex-4-enoyl-CoA. 7-Methyl-3-oxo-6-octenoyl-CoA + CoA <=> 5-Methylhex-4-enoyl-CoA + Acetyl-CoA (R08091, EC 2.3.1.16). Catalysed by acetyl-CoA acyltransferase: ACLB9Y_07895.
- 5-Methyl-3-oxo-4-hexenoyl-CoA => 3-Methylcrotonyl-CoA. 5-Methyl-3-oxo-4-hexenoyl-CoA + CoA <=> 3-Methylcrotonyl-CoA + Acetyl-CoA (R08095, EC 2.3.1.16). Catalysed by acetyl-CoA acyltransferase: ACLB9Y_07895.

The pathway described above: Pinene, camphor and geraniol degradation - Chryseobacterium scophthalmum
KEGG pathway csco00907
Class: Metabolism > Metabolism of terpenoids and polyketides
